# Neuroactive ligand signaling - Liolophura japonica (common chiton)
KEGG pathway ljp04082
Organism: Liolophura japonica (common chiton) (Eukaryotes > Animals > other Protostomes > Mollusks)
The steps and any description are KEGG's general ones. This genome's genes are matched to them by orthology.
Only part of this genome's gene assignments is listed here.
Class: Environmental Information Processing > Signaling molecules and interaction

Neuroactive ligand signaling is a process where receptors and ligands on the cell membrane initiate intracellular signaling pathways. It plays a crucial role in the development of various brain disorders.

## Interactions and regulation (reference wiring, genes placed by orthology)
- L-Glutamate is linked to 135482369 [GRM1], 135471309 [GRM8], 135470788 [GRIN3A]/135462196 [GRIN1]/135477134 [GRIN2B], 135474114 [GRIA1]/135473491 [GRIA3]/135468773 [GRIA4], 135468782 [GRIK1] and 135481271 [SLC1A1] group (135481271 [SLC1A1], 135464488 [SLC1A3], 135470618 [SLC1A3], 135470619 [SLC1A3], 135470620 [SLC1A3], 135478293 [SLC1A3], 135471979 [SLC1A6]) (relation type not given).
- 135482369 [GRM1] activates 135462440 [GNAQ] and 135475944 [GNAS].
- 135462440 [GNAQ] activates 135466540 [PLCB]/135467088 [PLCB].
- 135466540 [PLCB]/135467088 [PLCB] is linked to 135461690 [PRKCA] via Diacylglycerol.
- 135475944 [GNAS] activates 135477484 [ADCY1] group (135477484 [ADCY1], 135465694 [ADCY2], 135464874 [ADCY3], 135477448 [ADCY5], 135472736 [ADCY9]).
- 135477484 [ADCY1] group is linked to 135469638 [PKA] via 3',5'-Cyclic AMP.
- 135471309 [GRM8] activates 135472545 [GNB5] group (135472545 [GNB5], 135469717 [GNAI], 135475557 [GNAO], 135475958 [GNB1], 135467478 [GNG7]).
- 135472545 [GNB5] group inhibits 135477484 [ADCY1] group.
- Calcium cation/Sodium cation is linked to 135470788 [GRIN3A]/135462196 [GRIN1]/135477134 [GRIN2B] (relation type not given).
- Sodium cation is linked to 135474114 [GRIA1]/135473491 [GRIA3]/135468773 [GRIA4] (relation type not given).
- L-Adrenaline/L-Noradrenaline is linked to 135466219 [ADRA1D] and 135465764 [SLC6A2] (relation type not given).
- 135466219 [ADRA1D] activates 135462440 [GNAQ].
- L-Adrenaline/L-Noradrenaline is linked to 135468489 [SLC18A1_2] (relation type not given).
- Sodium cation/Calcium cation is linked to 135468782 [GRIK1] (relation type not given).
- Histamine is linked to 135480495 [HRH1] and 135465985 [HRH3] (relation type not given).
- 135465985 [HRH3] activates 135472545 [GNB5] group.
- 135480495 [HRH1] activates 135462440 [GNAQ].
- Histamine is linked to 135468489 [SLC18A1_2] (relation type not given).
- 4-Aminobutanoate is linked to 135462997 [GABBR] and 135472209 [GABRB] (relation type not given).
- 135462997 [GABBR] activates 135472545 [GNB5] group.
- Glycine is linked to 135473504 [GLRA3] and 135464614 [SLC6A5_9] group (135464614 [SLC6A5_9], 135469131 [SLC6A5_9], 135472347 [SLC6A5_9], 135473011 [SLC6A5_9], 135477751 [SLC6A5_9]) (relation type not given).
- Cl- is linked to 135473504 [GLRA3] (relation type not given).
- 4-Aminobutanoate is linked to 135463023 [SLC32A] (relation type not given).
- Acetylcholine is linked to 135466963 [CHRM3] and 135472165 [CHRNA3]/135470991 [CHRNA6] (relation type not given).
- 135466963 [CHRM3] activates 135462440 [GNAQ].
- Glycine is linked to 135463023 [SLC32A] (relation type not given).
- ATP is linked to 135476198 [P2RX4] (relation type not given).
- Adenosine is linked to 135467125 [ADORA2A]/135479330 [ADORA2A] (relation type not given).
- 135467125 [ADORA2A]/135479330 [ADORA2A] activates 135472545 [GNB5] group.
- Sodium cation/Calcium cation is linked to 135476198 [P2RX4] (relation type not given).
- Sodium cation/Calcium cation is linked to 135472165 [CHRNA3]/135470991 [CHRNA6] (relation type not given).
- ATP is linked to 135470191 [SLC17A9] (relation type not given).
- Dopamine is linked to 135468182 [DRD1], 135467891 [DRD2]/135475064 [DRD3] and 135476568 [SLC6A3] (relation type not given).
- 135468182 [DRD1] activates 135462440 [GNAQ].
- 135467891 [DRD2]/135475064 [DRD3] activates 135472545 [GNB5] group.
- 135472545 [GNB5] group inhibits 135477448 [ADCY5].
- 135471886 [GNAL]/135475944 [GNAS] activates 135477448 [ADCY5].
- 135477448 [ADCY5] is linked to 135469638 [PKA] via 3',5'-Cyclic AMP.
- Dopamine is linked to 135468489 [SLC18A1_2] (relation type not given).
- 135467690 [OGFR] activates 135472545 [GNB5] group.
- Serotonin is linked to 135479130 [HTR2], 135475032 [HTR6]/135466428 [HTR7] and 135465451 [HTR1] group (135465451 [HTR1], 135467388 [HTR1], 135477475 [HTR1], 135477576 [HTR1], 135480819 [HTR1]) (relation type not given).
- 135465451 [HTR1] group activates 135472545 [GNB5] group.
- 135475032 [HTR6]/135466428 [HTR7] activates 135475944 [GNAS].
- 135479130 [HTR2] activates 135462440 [GNAQ].
- 135482353 [TACR2] activates 135462440 [GNAQ].
- 135481823 [TACR3] activates 135462440 [GNAQ].
- Serotonin is linked to 135468489 [SLC18A1_2] (relation type not given).

## Genes
- 135476892: acetylcholinesterase-like [K01049; EC 3.1.1.7]
- 135479235: LOW QUALITY PROTEIN: acetylcholinesterase-like [K01049; EC 3.1.1.7]
- 135461690: classical protein kinase C alpha type [K02677; EC 2.7.11.13]
- 135466963: muscarinic acetylcholine receptor M3 [K04131]
- 135466219: adrenergic receptor alpha-1D [K04137]
- 135468182: dopamine receptor D1 [K04144]
- 135467891: dopamine receptor D2 [K04145]
- 135475064: D(3) dopamine receptor-like [K04146]
- 135480495: probable G-protein coupled receptor No18 [K04149]
- 135465985: 5-hydroxytryptamine receptor 1A-alpha-like [K04151]
- 135465451: D(2) dopamine receptor-like [K04153]
- 135467388: 5-hydroxytryptamine receptor 1A-like [K04153]
- 135477475: 5-hydroxytryptamine receptor-like [K04153]
- 135477576: 5-hydroxytryptamine receptor 1D-like [K04153]
- 135480819: 5-hydroxytryptamine receptor-like [K04153]
- 135479130: 5-hydroxytryptamine receptor 2 [K04157]
- 135475032: 5-hydroxytryptamine receptor 6 [K04162]
- 135466428: 5-hydroxytryptamine receptor 7 [K04163]
- 135482353: tachykinin receptor 2 [K04223]
- 135481823: QRFP-like peptide receptor [K04224]
- 135467125: adenosine receptor A1-like [K04266]
- 135479330: beta-4C adrenergic receptor-like [K04266]
- 135469638: protein kinase A [K04345; EC 2.7.11.11]
- 135475557: LOW QUALITY PROTEIN: guanine nucleotide-binding protein G(o) subunit alpha-like [K04534]
- 135475958: guanine nucleotide-binding protein subunit beta isoform X1 [K04536]
- 135472545: guanine nucleotide-binding protein subunit beta-5-like [K04539]
- 135467478: guanine nucleotide-binding protein G(I)/G(S)/G(O) subunit gamma-7-like [K04543]
- 135482369: metabotropic glutamate receptor 1 [K04603]
- 135471309: metabotropic glutamate receptor 8 [K04610]
- 135462997: gamma-aminobutyric acid type B receptor subunit 1-like [K04615]
- 135469717: guanine nucleotide-binding protein G(i) subunit alpha [K04630]
- 135475944: guanine nucleotide-binding protein G(s) subunit alpha [K04632]
- 135471886: guanine nucleotide-binding protein G(olf) subunit alpha [K04633]
- 135462440: LOW QUALITY PROTEIN: guanine nucleotide-binding protein G(q) subunit alpha-like [K04634]
- 135472165: nicotinic acetylcholine receptor alpha-3 [K04805]
- 135470991: acetylcholine receptor subunit alpha-1-B-like [K04808]
- 135465764: solute carrier family 6 (neurotransmitter transporter, noradrenalin) member 2 [K05035]
- 135476568: solute carrier family 6 (neurotransmitter transporter, dopamine) member 3 [K05036]
- 135464614: sodium- and chloride-dependent glycine transporter 1-like [K05038]
- 135469131: sodium- and chloride-dependent glycine transporter 1-like [K05038]
- 135472347: sodium-dependent proline transporter-like [K05038]
- 135473011: sodium- and chloride-dependent glycine transporter 1-like isoform X1 [K05038]
- 135477751: sodium- and chloride-dependent glycine transporter 1-like [K05038]
- 135472209: gamma-aminobutyric acid receptor subunit beta [K05181]
- 135473504: glycine receptor subunit alpha-2-like [K05195]
- 135474114: glutamate receptor 1 [K05197]
- 135473491: glutamate receptor 3 [K05199]
- 135468773: glutamate receptor 4 [K05200]
- 135468782: glutamate receptor, ionotropic kainate 1 [K05201]
- 135462196: glutamate receptor ionotropic, NMDA 1 [K05208]
- 135477134: glutamate receptor ionotropic, NMDA 2B [K05210]
- 135470788: glutamate receptor ionotropic, NMDA 3A [K05213]
- 135476198: P2X purinoceptor 4 [K05218]
- 135481271: solute carrier family 1 (neuronal/epithelial high affinity glutamate transporter), member 1 [K05612]
- 135464488: excitatory amino acid transporter 1-like [K05614]
- 135470618: excitatory amino acid transporter 1-like [K05614]
- 135470619: excitatory amino acid transporter 1-like [K05614]
- 135470620: excitatory amino acid transporter 1-like [K05614]
- 135478293: excitatory amino acid transporter 3-like [K05614]
- 135471979: excitatory amino acid transporter 1-like isoform X1 [K05617]
- 135466540: LOW QUALITY PROTEIN: 1-phosphatidylinositol 4,5-bisphosphate phosphodiesterase beta-4-like [K05858; EC 3.1.4.11]
- 135467088: LOW QUALITY PROTEIN: 1-phosphatidylinositol 4,5-bisphosphate phosphodiesterase beta-1-like [K05858; EC 3.1.4.11]
- 135477484: adenylate cyclase 1 [K08041; EC 4.6.1.1]
- 135465694: adenylate cyclase 2 [K08042; EC 4.6.1.1]
- 135464874: adenylate cyclase 3 [K08043; EC 4.6.1.1]
- 135477448: adenylate cyclase 5 [K08045; EC 4.6.1.1]
- 135472736: adenylate cyclase 9 [K08049; EC 4.6.1.1]
- 135468489: synaptic vesicular amine transporter-like [K08155]
- 135470191: MFS transporter, ACS family, solute carrier family 17 (sodium-dependent inorganic phosphate cotransporter), member 9 [K12303]
- 135475850: high-affinity choline transporter 1-like [K14387]
- 135482259: high-affinity choline transporter 1-like [K14387]
- 135482071: MFS transporter, DHA1 family, solute carrier family 18 (vesicular acetylcholine transporter), member A3 [K14636]
- 135463023: uncharacterized protein LOC135463023 [K15015]
- 135467690: opioid growth factor receptor [K27951]
